Cell cycle organisation > organelle division > plastid division > peptidoglycan system
Arabidopsis thaliana, MapMan bin assignment (PLAZA 5.0)

Identifier: 13.6.1.8
Parent bin: Cell cycle organisation > organelle division > plastid division
Child terms with annotated genes: Cell cycle organisation > organelle division > plastid division > peptidoglycan system > UDP-N-acetylmuramic acid pentapeptide formation (2); Cell cycle organisation > organelle division > plastid division > peptidoglycan system > GlcNAc:UDP-N-acetylmuramic acid pentapeptide-PP-undecaprenol formation (2)

Cell cycle organisation > organelle division > plastid division > peptidoglycan system > UDP-N-acetylmuramic acid pentapeptide formation (2):
MURE, AT3G08840

Cell cycle organisation > organelle division > plastid division > peptidoglycan system > GlcNAc:UDP-N-acetylmuramic acid pentapeptide-PP-undecaprenol formation (2):
AT1G73740 TRANS11
